One subsystem of Gut microbiome atlas model msp_0875, a genome-scale metabolic model of unclassified Bacteroides (metagenomic species pangenome msp_0875): 18 reactions.
The model file names no subsystems; reactions are grouped by the subsystem or pathway that their identifiers have in BiGG, VMH, KEGG or MetaCyc, so a group may be only a fragment of its pathway.

reaction | equation | compartment | EC | gene rule | PMID
2-Oxoglutaramate amidohydrolase | H2O + 2-Oxoglutaramate => NH3 + 2-Oxoglutarate | cytosol | 3.5.1.3 | - | -
L-Glutamate:NADP+ oxidoreductase (transaminating) | NADPH + 2-Oxoglutarate + L-Glutamine + H+ => NADP + 2 L-Glutamate | cytosol | 1.4.1.13 | - | -
L-Glutamate:ammonia ligase (ADP-forming) | ATP + NH3 + L-Glutamate => ADP + Phosphate + L-Glutamine + H+ | cytosol | 6.3.1.2 | - | -
L-Glutamine amidohydrolase | H2O + L-Glutamine => NH3 + L-Glutamate | cytosol | 3.5.1.2, 3.5.1.38, 6.3.5.5 | - | -
L-Glutamate 1-carboxy-lyase | L-Glutamate + H+ => CO2 + GABA | cytosol | 4.1.1.15, 4.1.1.19 | - | -
4-Aminobutanoate:2-oxoglutarate aminotransferase | 2-Oxoglutarate + GABA <=> L-Glutamate + 4-Oxobutanoate | cytosol | 2.6.1.19 | - | -
L-Aspartate:2-oxoglutarate aminotransferase | 2-Oxoglutarate + L-Aspartate <=> L-Glutamate + Oxaloacetate | cytosol | 2.6.1.1 | - | -
L-aspartate:L-glutamine amido-ligase (AMP-forming) | H2O + ATP + L-Aspartate + L-Glutamine => PPi + AMP + L-Glutamate + L-Asparagine | cytosol | 6.3.5.4 | - | -
L-Asparagine amidohydrolase | H2O + L-Asparagine => NH3 + L-Aspartate | cytosol | 3.5.1.1, 3.5.1.38 | - | -
L-Aspartic acid:oxygen oxidoreductase (deaminating) | H2O + O2 + L-Aspartate => NH3 + H2O2 + Oxaloacetate | cytosol | 1.4.3.2, 1.4.3.16 | - | -
L-Aspartate:ammonia ligase (AMP-forming) | ATP + NH3 + L-Aspartate => PPi + AMP + L-Asparagine | cytosol | 6.3.1.1 | - | -
L-Aspartate ammonia-lyase | L-Aspartate => NH3 + Fumarate | cytosol | 3.5.1.38, 4.3.1.1 | - | -
L-Citrulline:L-aspartate ligase (AMP-forming) | ATP + L-Aspartate + Citrulline <=> PPi + AMP + L-Argininosuccinate | cytosol | 6.3.4.5 | - | -
N-(L-Argininosuccinate) arginie-lyase | L-Argininosuccinate => L-Arginine + Fumarate | cytosol | 4.3.2.1 | - | -
L-Glutamine:D-fructose-6-phosphate aminotransferase (hexose | L-Glutamine + D-fructose-6-phosphate => L-Glutamate + D-Glucosamine phosphate | cytosol | 2.6.1.16 | - | -
L-Glutamate:NADP+ oxidoreductase (deaminating) | NADPH + NH3 + 2-Oxoglutarate + H+ => H2O + NADP + L-Glutamate | cytosol | 1.4.1.3, 1.4.1.4 | - | -
2-Oxosuccinamate amidohydrolase | H2O + 2-Oxosuccinamate => NH3 + Oxaloacetate | cytosol | 3.5.1.3 | - | -
L-Alanine:NAD+ oxidoreductase (deaminating) | NADH + NH3 + Pyruvate + H+ => H2O + NAD + L-Alanine | cytosol | 1.4.1.1 | - | -

Subsystem: Alanine, aspartate and glutamate metabolism